A KEGG organism pathway
Organism: Pseudarthrobacter chlorophenolicus (Prokaryotes > Bacteria > Actinomycetota > Pseudarthrobacter)
Derived from the reference map by orthology, which does not show that the pathway is active here.

## Genes
- Achl_2251: D-alanine/D-alanine ligase [K01921; EC 6.3.2.4]
- Achl_2606: alanine racemase [K01775; EC 5.1.1.1]
- Achl_1567: UDP-N-acetylmuramoylalanyl-D-glutamyl-2,6-diaminopimelate/D-alanyl-D-alanyl ligase [K01929; EC 6.3.2.10]
- Achl_1568: phospho-N-acetylmuramoyl-pentapeptide-transferase [K01000; EC 2.7.8.13]
- Achl_1571: UDP-N-acetylglucosamine--N-acetylmuramyl-(pentapeptide) pyrophosphoryl-undecaprenol N-acetylglucosamine transferase [K02563; EC 2.4.1.227]
- Achl_2623: peptidase M15B and M15C DD-carboxypeptidase VanY/endolysin [K07260; EC 3.4.17.14]

The pathway described above: Vancomycin resistance - Pseudarthrobacter chlorophenolicus
KEGG pathway ach01502
Class: Human Diseases > Drug resistance: antimicrobial
